Pathway: Glycerophospholipid metabolism - Proteus penneri
KEGG pathway ppee00564
Organism: Proteus penneri (Prokaryotes > Bacteria > Enterobacteria > Proteus)
Projected from a reference pathway through KEGG orthologs, so not all of it need apply to this organism.
Only part of this genome's gene assignments is listed here.
Class: Metabolism > Lipid metabolism

Phosphatidylethanolamine (PE) biosynthesis, PA => PS => PE (module M00093, complete in this genome):
1) Phosphatidate => CDP-diacylglycerol. CTP + Phosphatidate <=> Diphosphate + CDP-diacylglycerol (R01799, EC 2.7.7.41). Catalysed by phosphatidate cytidylyltransferase: cdsA (I6G31_12950), I6G31_13430.
2) CDP-diacylglycerol => Phosphatidylserine. CDP-diacylglycerol + L-Serine <=> CMP + Phosphatidylserine (R01800, EC 2.7.8.8). Catalysed by CDP-diacylglycerol---serine O-phosphatidyltransferase: pssA (I6G31_04745).
3) Phosphatidylserine => Phosphatidylethanolamine. Phosphatidylserine <=> Phosphatidylethanolamine + CO2 (R02055, EC 4.1.1.65). Catalysed by phosphatidylserine decarboxylase: psd (I6G31_08205).

Further reactions:
1,2-Diacyl-sn-glycerol => Phosphatidate. ATP + 1,2-Diacyl-sn-glycerol <=> ADP + Phosphatidate (R02240, EC 2.7.1.107). Catalysed by diacylglycerol kinase (ATP): I6G31_11365.
Phosphatidylcholine => 1-Acyl-sn-glycero-3-phosphocholine. Phosphatidylcholine + H2O <=> 1-Acyl-sn-glycero-3-phosphocholine + Fatty acid (R01315, EC 3.1.1.4). Catalysed by phospholipase A1/A2: pldA (I6G31_08255).
Phosphatidylcholine => 2-Acyl-sn-glycero-3-phosphocholine. Phosphatidylcholine + H2O <=> 2-Acyl-sn-glycero-3-phosphocholine + Fatty acid (R01316, EC 3.1.1.32). Catalysed by phospholipase A1/A2: pldA.
sn-Glycero-3-phosphocholine => sn-Glycerol 3-phosphate + Choline. sn-Glycero-3-phosphocholine + H2O <=> Choline + sn-Glycerol 3-phosphate (R01030, EC 3.1.4.46). Catalysed by glycerophosphoryl diester phosphodiesterase: I6G31_06985, glpQ (I6G31_07120).
sn-Glycerol 3-phosphate <=> Glycerone phosphate. sn-Glycerol 3-phosphate + NAD+ <=> Glycerone phosphate + NADH + H+ (R00842, EC 1.1.1.94). Catalysed by glycerol-3-phosphate dehydrogenase (NAD(P)+): gpsA (I6G31_09395).
1-Acyl-sn-glycerol 3-phosphate => Phosphatidate. Phosphatidate + CoA <=> 1-Acyl-sn-glycerol 3-phosphate + Acyl-CoA (R02241, EC 2.3.1.51). Catalysed by 1-acyl-sn-glycerol-3-phosphate acyltransferase: I6G31_12640.
sn-Glycerol 3-phosphate <=> Glycerone phosphate. sn-Glycerol 3-phosphate + NADP+ <=> Glycerone phosphate + NADPH + H+ (R00844, EC 1.1.1.94). Catalysed by glycerol-3-phosphate dehydrogenase (NAD(P)+): gpsA.
sn-Glycerol 3-phosphate <=> Glycerone phosphate. sn-Glycerol 3-phosphate + FAD <=> Glycerone phosphate + FADH2 (R00848, EC 1.1.5.3). Catalysed by glycerol-3-phosphate dehydrogenase: glpD (I6G31_10560); glycerol-3-phosphate dehydrogenase subunit B: glpB (I6G31_07105); glycerol-3-phosphate dehydrogenase subunit C: glpC (I6G31_07100).
sn-Glycerol 3-phosphate => 1-Acyl-sn-glycerol 3-phosphate. sn-Glycerol 3-phosphate + Acyl-CoA <=> 1-Acyl-sn-glycerol 3-phosphate + CoA (R00851, EC 2.3.1.15). Catalysed by glycerol-3-phosphate O-acyltransferase: plsB (I6G31_11360).
sn-Glycerol 3-phosphate => 1-Acyl-sn-glycerol 3-phosphate. Acyl phosphate + sn-Glycerol 3-phosphate <=> 1-Acyl-sn-glycerol 3-phosphate + Orthophosphate (R12241, EC 2.3.1.275). Catalysed by acyl phosphate:glycerol-3-phosphate acyltransferase: plsY (I6G31_12535).
Phosphatidylserine => 2-Acyl-sn-glycero-3-phosphoserine. Phosphatidylserine + H2O <=> 2-Acyl-sn-glycero-3-phosphoserine + Fatty acid (R04034, EC 3.1.1.32). Catalysed by phospholipase A1/A2: pldA.
Phosphatidylethanolamine => 1-Acyl-sn-glycero-3-phosphoethanolamine. Phosphatidylethanolamine + H2O <=> 1-Acyl-sn-glycero-3-phosphoethanolamine + Fatty acid (R02053, EC 3.1.1.4). Catalysed by phospholipase A1/A2: pldA.
sn-Glycero-3-phosphoethanolamine => Ethanolamine + sn-Glycerol 3-phosphate. sn-Glycero-3-phosphoethanolamine + H2O <=> Ethanolamine + sn-Glycerol 3-phosphate (R01470, EC 3.1.4.46). Catalysed by glycerophosphoryl diester phosphodiesterase: I6G31_06985, glpQ.
Phosphatidylethanolamine => 2-Acyl-sn-glycero-3-phosphoethanolamine. Phosphatidylethanolamine + H2O <=> 2-Acyl-sn-glycero-3-phosphoethanolamine + Fatty acid (R02054, EC 3.1.1.32). Catalysed by phospholipase A1/A2: pldA.
2-Acyl-sn-glycero-3-phosphoethanolamine => Phosphatidylethanolamine. Acyl-[acyl-carrier protein] + 2-Acyl-sn-glycero-3-phosphoethanolamine <=> Acyl-carrier protein + Phosphatidylethanolamine (R04864, EC 2.3.1.40). Catalysed by acyl-[acyl-carrier-protein]-phospholipid O-acyltransferase / long-chain-fatty-acid--[acyl-carrier-protein] ligase: aas (I6G31_04920).
CDP-diacylglycerol => Phosphatidylglycerophosphate. CDP-diacylglycerol + sn-Glycerol 3-phosphate <=> CMP + Phosphatidylglycerophosphate (R01801, EC 2.7.8.5). Catalysed by CDP-diacylglycerol---glycerol-3-phosphate 3-phosphatidyltransferase: pgsA (I6G31_17265).
Phosphatidylglycerophosphate => Phosphatidylglycerol. Phosphatidylglycerophosphate + H2O <=> Phosphatidylglycerol + Orthophosphate (R02029, EC 3.1.3.27). Catalysed by phosphatidylglycerophosphatase B: pgpB (I6G31_01290); phosphatidylglycerophosphatase C: I6G31_12465.
Phosphatidylglycerol => Cardiolipin. 2 Phosphatidylglycerol <=> Cardiolipin + Glycerol (R07390, EC 2.7.8.-). Catalysed by cardiolipin synthase A/B: cls (I6G31_01440).

Other genes on the map:
pldB (I6G31_08245): lysophospholipase L2 [K01048; EC 3.1.1.5]

Modules complete in this genome:
Phosphatidylethanolamine (PE) biosynthesis, PA => PS => PE (M00093)
